Isopentenyl diphosphate biosynthesis via DXP pathway in Rheinheimera pacifica

Class: Isoprenoid biosynthesis. Proteins placed by automatic annotation (unreviewed entries).

Sub-pathway: isopentenyl diphosphate from 1-deoxy-D-xylulose 5-phosphate
Step 1 of 6: 1-deoxy-D-xylulose-5-phosphate reductoisomerase (EC 1.1.1.267). Genes: dxr (SAMN05660691_02114, A0A1H6M2R2)
  2-C-methyl-D-erythritol 4-phosphate + NADP(+) = 1-deoxy-D-xylulose 5-phosphate + NADPH + H(+) [RHEA:13717]
Step 2 of 6: 2-C-methyl-D-erythritol 4-phosphate cytidylyltransferase (EC 2.7.7.60). Genes: ispD (SAMN05660691_03266, A0A1H6N349)
  2-C-methyl-D-erythritol 4-phosphate + CTP + H(+) = 4-CDP-2-C-methyl-D-erythritol + diphosphate [RHEA:13429]
Step 3 of 6: 4-(cytidine 5'-diphospho)-2-C-methyl-D-erythritol kinase (EC 2.7.1.148). Genes: ispE (SAMN05660691_03326, A0A1H6MXR3)
  4-CDP-2-C-methyl-D-erythritol + ATP = 4-CDP-2-C-methyl-D-erythritol 2-phosphate + ADP + H(+) [RHEA:18437]
Step 4 of 6: 2-C-methyl-D-erythritol 2,4-cyclodiphosphate synthase (EC 4.6.1.12). Genes: ispF (SAMN05660691_03267, A0A1H6MWX2)
  4-CDP-2-C-methyl-D-erythritol 2-phosphate = 2-C-methyl-D-erythritol 2,4-cyclic diphosphate + CMP [RHEA:23864]
Step 5 of 6: (E)-4-hydroxy-3-methylbut-2-enyl-diphosphate synthase (flavodoxin) (EC 1.17.7.3). Genes: ispG (SAMN05660691_00377, A0A1H6JBL4)
  (2E)-4-hydroxy-3-methylbut-2-enyl diphosphate + oxidized [flavodoxin] + H2O + 2 H(+) = 2-C-methyl-D-erythritol 2,4-cyclic diphosphate + reduced [flavodoxin] [RHEA:43604]
Step 6 of 6: 4-hydroxy-3-methylbut-2-enyl diphosphate reductase (EC 1.17.7.4). Genes: ispH (SAMN05660691_00475, A0A1H6JN64)
  isopentenyl diphosphate + 2 oxidized [2Fe-2S]-[ferredoxin] + H2O = (2E)-4-hydroxy-3-methylbut-2-enyl diphosphate + 2 reduced [2Fe-2S]-[ferredoxin] + 2 H(+) [RHEA:24488]
  dimethylallyl diphosphate + 2 oxidized [2Fe-2S]-[ferredoxin] + H2O = (2E)-4-hydroxy-3-methylbut-2-enyl diphosphate + 2 reduced [2Fe-2S]-[ferredoxin] + 2 H(+) [RHEA:24825]
